# Nutrient uptake > metal homeostasis > iron > iron storage

Organism: Chara braunii
Source: MapMan bin assignment (PLAZA 5.0)

Nutrient uptake > metal homeostasis > iron > iron storage > non-haem ferritin (4):
CBR_g1080, CBR_g12920, CBR_g23292, CBR_g74638

Nutrient uptake > metal homeostasis > iron > iron storage > iron transporter (PIC) (2):
CBR_g28861, CBR_g39267

Nutrient uptake > metal homeostasis > iron > iron storage > iron transporter (VIT) (4):
CBR_g29394, CBR_g50723, CBR_g31774, CBR_g23871

Identifier: 25.4.2.4
Parent bin: Nutrient uptake > metal homeostasis > iron
Child terms with annotated genes: Nutrient uptake > metal homeostasis > iron > iron storage > non-haem ferritin (4); Nutrient uptake > metal homeostasis > iron > iron storage > iron transporter (PIC) (2); Nutrient uptake > metal homeostasis > iron > iron storage > iron transporter (VIT) (4)
